oxygenic photosynthesis

Organism: Oryza nivara
Source: OnivaraCyc enzyme list, placed on PMN pathways by enzyme name (computationally predicted pathway/genome database)

Reaction steps:
[photosynthesis light reactions]
1. hν [cytosol] + 2 plastoquinone + 4 H+ [out] + 2 H2O [in] => 2 plastoquinol + 4 H+ [in] + dioxygen [in] (EC 1.10.3.9; PSII-RXN)
   enzyme: photosystem II, encoded by ONIVA01G03630, ONIVA06G14760, ONIVA05G23130, ONIVA05G16870, ONIVA05G11530, ONIVA01G26010, ONIVA12G04760, ONIVA10G19810, ONIVA04G17370, ONIVA09G04560, ONIVA08G22840, ONIVA01G47810, ONIVA08G09670, ONIVA07G25670, ONIVA03G18020, ONIVA03G19150, ONIVA07G08560, ONIVA07G08600
2. a plastoquinol + 2 oxidized plastocyanin [in] + 2 H+ [out] => a plastoquinone + 4 H+ [in] + 2 reduced plastocyanin [in] (EC 7.1.1.6; PLASTOQUINOL--PLASTOCYANIN-REDUCTASE-RXN)
   enzyme: plastoquinol-plastocyanin reductase, encoded by ONIVA01G21550, ONIVA04G08150, ONIVA03G15490, ONIVA07G16760
3. hν [cytosol] + a reduced plastocyanin [in] + an oxidized ferredoxin [iron-sulfur] cluster [out] => an oxidized plastocyanin [in] + a reduced ferredoxin [iron-sulfur] cluster [out] (EC 1.97.1.12; RXN-15479)
   enzyme: photosystem I, encoded by ONIVA10G18710, ONIVA10G12580, ONIVA04G10000, ONIVA03G34480, ONIVA07G11770
4. NADP+ [out] + H+ [out] + 2 reduced ferredoxin [iron-sulfur] cluster [out] <=> 2 oxidized ferredoxin [iron-sulfur] cluster [out] + NADPH [out] (EC 1.18.1.2; 1.18.1.2-RXN)
   enzyme: ferredoxin-NADP+ reductase, encoded by ONIVA06G00490, ONIVA02G00340, ONIVA03G40980, ONIVA03G37690
[Calvin-Benson-Bassham cycle]
5. glycerone phosphate + D-glyceraldehyde 3-phosphate <=> β-D-fructofuranose 1,6-bisphosphate (EC 4.1.2.13; F16ALDOLASE-RXN)
   enzyme: fructose-bisphosphate aldolase, encoded by ONIVA01G01370, ONIVA05G16400, ONIVA11G04490, ONIVA10G03650, ONIVA09G00650, ONIVA01G46040, ONIVA08G01430, ONIVA06G24390
   follows step 13
6. β-D-fructofuranose 1,6-bisphosphate + H2O => β-D-fructofuranose 6-phosphate + phosphate (EC 3.1.3.11; F16BDEPHOS-RXN; location: periplasm (sensu Gram-negative Bacteria), cytosol)
   enzyme: fructose-1,6-bisphosphatase, encoded by ONIVA05G18850, ONIVA03G43920, ONIVA03G13040, ONIVA01G43140
7. β-D-fructofuranose 6-phosphate + D-glyceraldehyde 3-phosphate <=> D-erythrose 4-phosphate + D-xylulose 5-phosphate (EC 2.2.1.1; 2TRANSKETO-RXN)
   enzyme: transketolase, encoded by ONIVA06G02590, ONIVA04G03940
8. D-xylulose 5-phosphate <=> D-ribulose 5-phosphate (EC 5.1.3.1; RIBULP3EPIM-RXN)
   enzyme: ribulose-phosphate 3-epimerase, encoded by ONIVA09G16750, ONIVA03G04970
   follows step 16
9. D-ribulose 5-phosphate + ATP => H+ + D-ribulose-1,5-bisphosphate + ADP (EC 2.7.1.19; PHOSPHORIBULOKINASE-RXN)
   enzyme: phosphoribulokinase, encoded by ONIVA04G22830, ONIVA02G31710
   follows step 17
10. D-ribulose-1,5-bisphosphate + CO2 + H2O => 2 3-phospho-D-glycerate + 2 H+ (EC 4.1.1.39; RIBULOSE-BISPHOSPHATE-CARBOXYLASE-RXN)
   enzyme: ribulose bisphosphate carboxylase, encoded by ONIVA12G07910, ONIVA12G09180, ONIVA12G09190, ONIVA01G06810
11. 3-phospho-D-glycerate + ATP <=> 3-phospho-D-glyceroyl phosphate + ADP (EC 2.7.2.3; PHOSGLYPHOS-RXN)
   enzyme: phosphoglycerate kinase, encoded by ONIVA06G16120, ONIVA05G22200, ONIVA10G10630, ONIVA03G43600, ONIVA01G38830
12. 3-phospho-D-glyceroyl phosphate + NADPH + H+ => D-glyceraldehyde 3-phosphate + phosphate + NADP+ (EC 1.2.1.13; 1.2.1.13-RXN)
   enzyme: glyceraldehyde-3-phosphate dehydrogenase, encoded by ONIVA02G25960, ONIVA01G30590, ONIVA02G05770, ONIVA04G14750, ONIVA04G13000, ONIVA03G43750, ONIVA03G01950
13. D-glyceraldehyde 3-phosphate <=> glycerone phosphate (EC 5.3.1.1; TRIOSEPISOMERIZATION-RXN)
   enzyme: triose-phosphate isomerase, encoded by ONIVA01G03380, ONIVA10G04740, ONIVA09G18720, ONIVA09G07560
14. D-sedoheptulose 1,7-bisphosphate <=> glycerone phosphate + D-erythrose 4-phosphate (EC 4.1.2.13; SEDOBISALDOL-RXN)
   no enzyme is linked to this step in the database
15. H2O + D-sedoheptulose 1,7-bisphosphate => D-sedoheptulose 7-phosphate + phosphate (EC 3.1.3.37; SEDOHEPTULOSE-BISPHOSPHATASE-RXN)
   enzyme: sedoheptulose bisphosphatase, encoded by ONIVA04G03340
16. D-sedoheptulose 7-phosphate + D-glyceraldehyde 3-phosphate <=> D-ribose 5-phosphate + D-xylulose 5-phosphate (EC 2.2.1.1; 1TRANSKETO-RXN)
   enzyme: transketolase, encoded by ONIVA06G02590, ONIVA04G03940
17. D-ribose 5-phosphate <=> D-ribulose 5-phosphate (EC 5.3.1.6; RIB5PISOM-RXN)
   enzyme: ribose-5-phosphate isomerase, encoded by ONIVA10G12750, ONIVA01G21210, ONIVA04G05350, ONIVA07G03640

Genes (74): ONIVA01G03630, ONIVA06G14760, ONIVA05G23130, ONIVA05G16870, ONIVA05G11530, ONIVA01G26010, ONIVA12G04760, ONIVA10G19810, ONIVA04G17370, ONIVA09G04560, ONIVA08G22840, ONIVA01G47810, ONIVA08G09670, ONIVA07G25670, ONIVA03G18020, ONIVA03G19150, ONIVA07G08560, ONIVA07G08600, ONIVA01G21550, ONIVA04G08150, ONIVA03G15490, ONIVA07G16760, ONIVA10G18710, ONIVA10G12580, ONIVA04G10000, ONIVA03G34480, ONIVA07G11770, ONIVA06G00490, ONIVA02G00340, ONIVA03G40980, ONIVA03G37690, ONIVA01G01370, ONIVA05G16400, ONIVA11G04490, ONIVA10G03650, ONIVA09G00650, ONIVA01G46040, ONIVA08G01430, ONIVA06G24390, ONIVA05G18850, ONIVA03G43920, ONIVA03G13040, ONIVA01G43140, ONIVA06G02590, ONIVA04G03940, ONIVA09G16750, ONIVA03G04970, ONIVA04G22830, ONIVA02G31710, ONIVA12G07910, ONIVA12G09180, ONIVA12G09190, ONIVA01G06810, ONIVA06G16120, ONIVA05G22200, ONIVA10G10630, ONIVA03G43600, ONIVA01G38830, ONIVA02G25960, ONIVA01G30590, ONIVA02G05770, ONIVA04G14750, ONIVA04G13000, ONIVA03G43750, ONIVA03G01950, ONIVA01G03380, ONIVA10G04740, ONIVA09G18720, ONIVA09G07560, ONIVA04G03340, ONIVA10G12750, ONIVA01G21210, ONIVA04G05350, ONIVA07G03640

Identifier: PHOTOALL-PWY
Synonyms: C3 photosynthesis
Pathway class: Photosynthesis
Sub-pathways: Calvin-Benson-Bassham cycle; photosynthesis light reactions
Linked pathways: CO2 -> CO2 input
Expected taxonomic range: Glaucocystophyceae; Haptophyceae; Rhizaria; stramenopiles; Cryptophyta; Euglenozoa; Rhodophyta; Cyanobacteriota; Viridiplantae

Summary (from the reference record of this pathway):
Photosynthesis is a process in which energy from sunlight is harvested and used to fix CO2 into carbohydrates. Photosynthesis occurrs in bacteria, algae, phytoplankton and higher plants. During photosynthesis the solar energy is trapped by light-harvesting complexes, and used to split a donor molecule, generating high potential electrons that are channeled to NADP+, forming NADPH, which can be used to reduce CO2.

In oxygenic photosynthesis the donor molecule is water, resulting in the release of molecular dioxygen. Some bacteria perform anoxygenic photosynthesis, in which different donor molecules are used for production of high potential electrons. An example are phototrophic sufur bacteria, which use sulfide, releasing molecular sulfur as a by-product.

Photosynthesis is divided into two general subprocesses: the "light reactions" and the "dark reactions". The light reactions comprise the trapping of sunlight, the production of NADPH and ATP, and the release of molecular dioxygen (see photosynthesis light reactions).

The dark reactions, better known as the Calvin-Benson-Bassham cycle, comprise of the use of NADPH and ATP to fix CO2 and produce carbohydrates.
